Bacterial secretion system - Comamonas resistens
KEGG pathway crj03070
Organism: Comamonas resistens (Prokaryotes > Bacteria > Betaproteobacteria > Comamonas)
Genes are placed on KEGG's reference pathway by orthology. The organism may not use every step.
Class: Environmental Information Processing > Membrane transport

Genes
  QMY55_11755: TolC family outer membrane protein [K12340]
  QMY55_20720: TolC family outer membrane protein [K12340]
  QMY55_22930: ATP-binding cassette domain-containing protein [K11004]
  gspD (QMY55_03370): type II secretion system secretin GspD [K02453]
  QMY55_03415: general secretion pathway protein C [K02452]
  gspF (QMY55_03335): type II secretion system inner membrane protein GspF [K02455]
  gspG (QMY55_03410): type II secretion system major pseudopilin GspG [K02456]
  QMY55_03405: prepilin-type N-terminal cleavage/methylation domain-containing protein [K02457]
  gspI (QMY55_03400): type II secretion system minor pseudopilin GspI [K02458]
  QMY55_03395: prepilin-type N-terminal cleavage/methylation domain-containing protein [K02459]
  gspK (QMY55_03390): type II secretion system minor pseudopilin GspK [K02460]
  gspM (QMY55_03380): type II secretion system protein GspM [K02462]
  QMY55_03365: ATPase, T2SS/T4P/T4SS family [K02454; EC 7.4.2.8]
  QMY55_04695: ATPase, T2SS/T4P/T4SS family [K02454; EC 7.4.2.8]
  QMY55_12860: A24 family peptidase [K02464; EC 3.4.23.43, 2.1.1.-]
  secD (QMY55_24195): protein translocase subunit SecD [K03072]
  secF (QMY55_24190): protein translocase subunit SecF [K03074]
  secE (QMY55_01675): preprotein translocase subunit SecE [K03073]
  secG (QMY55_05795): preprotein translocase subunit SecG [K03075]
  secY (QMY55_21835): preprotein translocase subunit SecY [K03076]
  yajC (QMY55_24200): preprotein translocase subunit YajC [K03210]
  yidC (QMY55_24495): membrane protein insertase YidC [K03217]
  secA (QMY55_03930): preprotein translocase subunit SecA [K03070; EC 7.4.2.8]
  ftsY (QMY55_19440): signal recognition particle-docking protein FtsY [K03110]
  secB (QMY55_19355): protein-export chaperone SecB [K03071]
  ffh (QMY55_20110): signal recognition particle protein [K03106; EC 3.6.5.4]
  tatA (QMY55_03855): Sec-independent protein translocase subunit TatA [K03116]
  tatB (QMY55_03860): Sec-independent protein translocase protein TatB [K03117]
  tatC (QMY55_03865): twin-arginine translocase subunit TatC [K03118]
  QMY55_16905: conjugal transfer protein TraG [K03205; EC 7.4.2.8]
  QMY55_19230: conjugal transfer protein TraG [K03205; EC 7.4.2.8]
